AMP biosynthesis via de novo pathway in Bacteroides oleiciplenus YIT 12058

Class: Purine metabolism. Proteins placed by automatic annotation (unreviewed entries).

Sub-pathway: AMP from IMP
Step 1 of 2: adenylosuccinate synthase (EC 6.3.4.4). Genes: purA (HMPREF9447_05409, K9DWC6)
  IMP + L-aspartate + GTP = N(6)-(1,2-dicarboxyethyl)-AMP + GDP + phosphate + 2 H(+) [RHEA:15753]
Step 2 of 2: adenylosuccinate lyase (EC 4.3.2.2). Genes: HMPREF9447_02815 (K9ELG0)
  (2S)-2-[5-amino-1-(5-phospho-beta-D-ribosyl)imidazole-4-carboxamido]succinate = 5-amino-1-(5-phospho-beta-D-ribosyl)imidazole-4-carboxamide + fumarate [RHEA:23920]
  N(6)-(1,2-dicarboxyethyl)-AMP = fumarate + AMP [RHEA:16853]
